Reactions with no subsystem in Halomonas campaniensis LS21
Subsystem of AGORA2 Halomonas campaniensis LS21, a genome-scale metabolic model of Halomonas campaniensis LS21, version 2.01. It holds 1 reaction.

- 0.0079397 10-Formyltetrahydrofolate + 0.0079397 2-Demethylmenaquinone 8 + 0.0079397 5-Methyltetrahydrofolate + 0.0079397 acyl carrier protein + 0.0018061 Peptidoglycan polymer (n subunits) + 0.0079397 Adenosylcobalamin + 0.26756 L-alanine + 0.0079397 S-Adenosyl-L-methionine + 0.1934 L-arginine + 0.14833 L-asparagine + 0.14833 L-aspartate + 41.2914 ATP + 0.0079397 calcium(2+) + 0.0079397 Chloride + 0.0085871 cardiolipin (tetraoctadecanoyl, n-C18:0) + 0.0085871 cardiolipin (14-methyl-hexadecanoyl, anteiso-C17) + 0.0085871 cardiolipin (15-methyl-hexadecanoyl, iso-C17) + 0.0079397 Coenzyme A + 0.0079397 Co2+ + 0.025039 core oligosaccharide lipid A + 0.026124 CTP + 0.0079397 Cu2+ + 0.056954 L-cysteine + 0.012738 dATP + 0.014135 dCTP + 0.014135 dGTP + DNA replication + 0.02504 dTDP-L-rhamnose + 0.012738 dTTP + 0.0079397 Flavin adenine dinucleotide oxidized + 0.0079397 Fe2+ + 0.0079397 Fe3+ + 0.261 L-glutamine + 0.261 L-glutamate + 0.40933 Glycine + 0.0079397 Reduced glutathione + 0.042403 GTP + 41.257 proton + 0.081948 L-histidine + 0.27043 L-isoleucine + 0.0079397 potassium + 0.02504 KDO(2)-lipid IV(A) with laurate + 0.34746 L-leucine + 0.3237 L-lysine + 0.1135 L-methionine + 0.0079397 magnesium + 0.0079397 Mn2+ + 0.0079397 Menaquinone 8 + 0.0079397 Nicotinamide adenine dinucleotide + 0.0079397 Nicotinamide adenine dinucleotide phosphate + 0.0085871 phosphatidylethanolamine (dioctadecanoyl, n-C18:0) + 0.0085871 Phosphatidylethanolamine (14-methyl-hexadecanoyl, anteiso-C17) + 0.0085871 Phosphatidylethanolamine (15-methyl-hexadecanoyl, iso-C17) + 0.0085871 Phosphatidylglycerol (dioctadecanoyl, n-C18:0) + 0.0085871 Phosphatidylglycerol (14-methyl-hexadecanoyl, anteiso-C17) + 0.0085871 Phosphatidylglycerol (15-methyl-hexadecanoyl, iso-C17) + 0.17619 L-phenylalanine + 0.0079397 Protoheme + 0.16103 L-proline + Protein biosynthesis + 0.0079397 Putrescine + 0.0079397 Pyridoxal 5-phosphate + 0.0079397 Ubiquinone-8 + 0.0079397 Riboflavin + RNA transcription + 0.21675 L-serine + 0.0079397 Siroheme + 0.0079397 sulfate + 0.0079397 Spermidine + 0.0079397 5,6,7,8-Tetrahydrofolate + 0.0079397 Thiamine diphosphate + 0.18684 L-threonine + 0.054496 L-tryptophan + 0.11104 L-tyrosine + 0.0018061 Undecaprenyl diphosphate + 0.028225 UTP + 0.30772 L-valine + 0.0079397 Zinc -> 0.0072242 Peptidoglycan polymer (n-1 subunits) + 41.257 ADP + 0.0079397 apoprotein + Produced biomass + 0.0079397 Cobinamide + 0.0079397 5,6-Dimethylbenzimidazole + 45.354 Water + 41.2491 hydrogenphosphate + 0.18489 Diphosphate in the cytoplasm. bio1, no gene assigned.